Organism: Arthrobacter echini. Proteins placed by automatic annotation (unreviewed entries).

Member: cytochrome-c oxidase (EC 7.1.1.9). Genes: ctaD (E8P82_06650, A0A4S5E6C8), ctaD (FQ377_05090, A0A5D0XSA5)
  4 Fe(II)-[cytochrome c] + O2 + 8 H(+)(in) = 4 Fe(III)-[cytochrome c] + 2 H2O + 4 H(+)(out) [RHEA:11436]

Pathway: oxidative phosphorylation (energy metabolism) in Arthrobacter echini.
